L-methionine biosynthesis via de novo pathway in Kribbella caucasensis

Class: Amino-acid biosynthesis. Proteins placed by automatic annotation (unreviewed entries).

Sub-pathway: L-homoserine from L-aspartate
Step 1 of 3: aspartate kinase (EC 2.7.2.4). Genes: EV643_121115 (A0A4R6JJE4)
  L-aspartate + ATP = 4-phospho-L-aspartate + ADP [RHEA:23776]
Step 2 of 3: aspartate-semialdehyde dehydrogenase (EC 1.2.1.11). Genes: asd (EV643_121114, A0A4R6JKR8), EV643_115229 (A0A4R6K5X3)
  L-aspartate 4-semialdehyde + phosphate + NADP(+) = 4-phospho-L-aspartate + NADPH + H(+) [RHEA:24284]
Step 3 of 3: homoserine dehydrogenase (EC 1.1.1.3). Genes: EV643_102248 (A0A4R6KR92)
  L-homoserine + NAD(+) = L-aspartate 4-semialdehyde + NADH + H(+) [RHEA:15757]
  L-homoserine + NADP(+) = L-aspartate 4-semialdehyde + NADPH + H(+) [RHEA:15761]

Sub-pathway: L-methionine from L-homocysteine (MetE route)
Step 1 of 1: 5-methyltetrahydropteroyltriglutamate--homocysteine S-methyltransferase (EC 2.1.1.14). Genes: metE (EV643_104306, A0A4R6KJ89)
  5-methyltetrahydropteroyltri-L-glutamate + L-homocysteine = tetrahydropteroyltri-L-glutamate + L-methionine [RHEA:21196]

Sub-pathway: L-methionine from L-homocysteine (MetH route)
Step 1 of 1: methionine synthase (EC 2.1.1.13). Genes: EV643_11242 (A0A4V6PT24)
  (6S)-5-methyl-5,6,7,8-tetrahydrofolate + L-homocysteine = (6S)-5,6,7,8-tetrahydrofolate + L-methionine [RHEA:11172]
